# Protein homeostasis > ubiquitin-proteasome system > ubiquitin-fold protein deconjugation > RUB deconjugation

Organism: Marchantia polymorpha
Source: MapMan bin assignment (PLAZA 5.0)

Protein homeostasis > ubiquitin-proteasome system > ubiquitin-fold protein deconjugation > RUB deconjugation > COP9 signalosome complex (8):
- Mapoly0006s0112
- Mapoly0072s0034
- Mapoly0035s0029
- Mapoly0005s0216
- Mapoly0036s0096
- Mapoly0041s0006
- Mapoly0151s0043
- Mapoly0063s0071

Protein homeostasis > ubiquitin-proteasome system > ubiquitin-fold protein deconjugation > RUB deconjugation > deneddylase activities (3):
- Mapoly0009s0037
- Mapoly0021s0071
- Mapoly0070s0050

Identifier: 19.2.3.3
Parent bin: Protein homeostasis > ubiquitin-proteasome system > ubiquitin-fold protein deconjugation
Child terms with annotated genes: Protein homeostasis > ubiquitin-proteasome system > ubiquitin-fold protein deconjugation > RUB deconjugation > COP9 signalosome complex (8); Protein homeostasis > ubiquitin-proteasome system > ubiquitin-fold protein deconjugation > RUB deconjugation > deneddylase activities (3)
